Organism: Leptidea sinapis. Proteins placed by automatic annotation (unreviewed entries).

Sub-pathway: FMN from riboflavin (ATP route)
Step 1 of 1: riboflavin kinase (EC 2.7.1.26). Genes: LSINAPIS_LOCUS3095 (A0A5E4PVQ9)
  riboflavin + ATP = FMN + ADP + H(+) [RHEA:14357]

Pathway: FMN biosynthesis (cofactor biosynthesis) in Leptidea sinapis.
